Organism: Sus scrofa

Receptors in cell-cell communication lists:
ITGA10: listed by ConnectomeDB2025; inferred from the human pair; PMID 30632962
ITGA11: listed by ConnectomeDB2025; inferred from the human pair; PMID 30632962
ITGB1 (Integrin beta-1): listed by ConnectomeDB2025; inferred from the human pair; PMID 30632962

Ligand: CLEC11A